Histidine biosynthesis in Candidatus Niyogibacteria bacterium

Genome GCA_016432485.1 (Other_Bacteria); 5 of 11 orthologous groups present.

- PrsA, Phosphoribosylpyrophosphate synthetase (COG0462; EC 2.7.6.1): HYY55_02035 (QQG46603.1, 320 aa)
- HisF, Imidazole glycerol-phosphate, synthase subunit (COG0107; EC 4.3.2.10): HYY55_00010 (QQG46220.1, 253 aa), HYY55_00120 (QQG46241.1, 268 aa)
- HisH, Imidazole glycerol-phosphate synthase, glutamine amidotransferase subunit (COG0118; EC 4.3.2.10): HYY55_00015 (QQG46221.1, 211 aa), HYY55_00115 (QQG46635.1, 207 aa)
- HisB1/GmhB, Histidinol phosphatase, HAD superfamily (COG0241; EC 3.1.3.15): HYY55_04610 (QQG46208.1, 182 aa)
- HIS2, Histidinol phosphatase, PHP family (COG1387; EC 3.1.3.15): HYY55_03770 (QQG46051.1, 579 aa)
Not found in this genome: HisG (COG0040), HisI2 (COG0140), HisI1 (COG0139), HisA (COG0106), HisB2 (COG0131), HisD (COG0141)
